Organism: Solanum lycopersicum
Source: TomatoCyc table of 20230103 (computationally predicted pathway/genome database)

Reactions in order:
1. UDP-α-D-glucose + curcumin => curcumin monoglucoside + UDP + H+ (EC 2.4.1.-)
   no enzyme is linked to this step in the database
2. UDP-α-D-glucose + curcumin monoglucoside => H+ + curcumin 4'-O-β-D-gentiobioside + UDP (EC 2.4.1.-)
   enzyme: curcumin monoglucoside 1,6-glucosyltransferase, encoded by Solyc01g162650.1
3. UDP-α-D-glucose + curcumin 4'-O-β-D-gentiobioside => H+ + curcumin 4'-O-β-D-gentiobiosyl 4''-O-β-D-glucoside + UDP (EC 2.4.1.-)
   no enzyme is linked to this step in the database
4. UDP-α-D-glucose + curcumin monoglucoside => H+ + curcumin diglucoside + UDP (EC 2.4.1.-)
   no enzyme is linked to this step in the database
   follows step 1
5. UDP-α-D-glucose + curcumin diglucoside => H+ + curcumin 4'-O-β-D-gentiobiosyl 4''-O-β-D-glucoside + UDP (EC 2.4.1.-)
   no enzyme is linked to this step in the database
6. UDP-α-D-glucose + curcumin 4'-O-β-D-gentiobiosyl 4''-O-β-D-glucoside => H+ + curcumin 4',4''-O-β-D-digentiobioside + UDP (EC 2.4.1.-)
   no enzyme is linked to this step in the database
   follows step 3
7. UDP-α-D-glucose + curcumin 4'-O-β-D-gentiobioside => curcumin 4'-O-β-D-gentiotrioside + UDP + H+ (EC 2.4.1.-)
   enzyme: curcumin-4'-O-β-D-gentiobioside 1,6-glucosyltransferase, encoded by Solyc01g162650.1
   follows step 2
8. UDP-α-D-glucose + curcumin 4'-O-β-D-gentiotrioside => curcumin 4'-O-β-D-gentiotetraside + UDP + H+ (EC 2.4.1.-)
   enzyme: curcumin-4'-O-β-D-gentiotrioside 1,6-glucosyltransferase, encoded by Solyc01g162650.1

Genes (1): Solyc01g162650

This is the pathway curcumin glucoside biosynthesis

Identifier: PWY-4421
Pathway class: Glycosylation; Phenylpropanoid Derivative Biosynthesis; Polyketide Biosynthesis
Expected taxonomic range: Magnoliopsida
Expected taxonomic range: Zingiberales
References: PMID 11878200, 15178322, 12204572, 14644434

Summary (from the reference record of this pathway):
General background: Curcumin (dihydroferuloylmethane) is a yellow pigment found in turmeric (Curcuma longa). It is used in many ways, as an ingredient in food such as a colorant of spices (e.g. curry powder) and mustard. Curcumin also has a long history in the traditional medicine of Asian countries. Recently, curcumin has been investigated with respect to its potent anti-inflammatory and ant-leishmanial properties [PMID 11878200], anti-cancer activity and a possible clinical application for treatment of Alzheimer's disease (referenced in [PMID 15178322]). Although curcumin offers a significant potential as a novel medicine or lead compound its bioavailability is dramatically decreased due to the extremely limited solubility of curcumin aglycones in watery solutions. However, it has been found that the solubility of curcumin can be enhanced considerably by means of glucosylation [PMID 14644434]. Hence the pharmacological exploration of those compounds is considered a major attempt to further explore the practical applications of pharmacologically useful curcumin glucosides [PMID 15178322]. About the pathway: The pathway displayed here reflects a more applied aspect of secondary plant metabolism. Although curcumin has been metabolized in Catharanthus roseus the compound and its derivatives have not been reported in this plant. The occurrence of curcumin and metabolites thereof are mainly restricted to monocots, more specifically to the order of Zingiberales. Testing 10 different plant cell suspension cultures Catharanthus roseus turned out to be the only one to produce a wide variety of glucosylated curcumin species. Curcumin was not only converted to simple glucosides by introducing glucose residues onto the two phenolic hydroxyl groups (curcumin monoglucoside - CMG, curcumine diglucoside - CDG) but also by forming L-1,6-glycosidic linkages, leading to the gentiobioside derivatives (curcumin gentiobioside - CGB, curcumin gentiobiosyl glucoside - CGG, curcumin digentiobioside - CDGB). The solubility of the curcumin glucosides has been enhanced dramatically. The solubility increased 230-fold for CMG, 10.000-fold for CDG and reached over 20 million-fold for CDGB compared to the curcumin aglycone [PMID 14644434]. The glucosides obtained by an enzymatic reaction in the cell cultures have been much more effective in terms of solubility than other approaches, e.g. the formation of cyclodextrin complexes of curcumin which resulted in a 26.000-fold solubility increase [PMID 12204572]. A UDPG:glucosyltransferase (UGT) was identified in Catharanthus roseus (CaUGT2) that was able to carry out the first two glucosylations to the curcumin mono and diglucoside in a sequential manner [PMID 15178322]. The other glucosylation steps have not yet been assigned to a special UGT. The substrate specificity of CaUGT2 was relatively broad glucosylating esculetin as well. However, the formation of a diglucoside of esculetin was not detected. Therefore, it was proposed that CaUGT2 may posses a certain position specificity for the hydroxyl group to be glucosylated [PMID 15178322]. The expression of the CaUGT2 was rapidly induced under the influence of methyl jasmonate and salicylic acid. It was proposed that the UDPG:glucosyltransferase of Catharanthus roseus may represent a defense related enzyme involved in the detoxification of xenobiotica and/or biosynthesis of defense molecules.
